One subsystem of EMBL GEMs Spongiibacterium flavum DSM 22638, a genome-scale metabolic model of Spongiibacterium flavum DSM 22638: 6 reactions and 5 genes.
The model file names no subsystems; reactions are grouped by the subsystem or pathway that their identifiers have in BiGG, VMH, KEGG or MetaCyc, so a group may be only a fragment of its pathway.

1. Nicotinate-mononucleotide adenylyltransferase, EC 6.3.5.1
   ATP + Deamino-NAD+ + L-Glutamine + H2O → AMP + L-Glutamate + H+ + NAD+ + Diphosphate  (cytosol)
   Genes: WP_073180442.1

2. Nicotinamide ribonucleotide phosphohydrolase, EC 3.1.3.5
   H2O + NMN → Phosphate + N Ribosylnicotinamide C11H15N2O5  (cytosol)
   Genes: WP_073177655.1 or WP_084732557.1

3. Purine nucleoside phosphorylase, EC 2.4.2.1
   Phosphate + N Ribosylnicotinamide C11H15N2O5 ⇌ H+ + Nicotinamide + Alpha-D-Ribose 1-phosphate  (cytosol)
   Genes: WP_073176565.1 or WP_073177782.1

4. Nucleotide phosphatase, EC 2.4.2.1
   H+ + Nicotinate + Alpha-D-Ribose 1-phosphate → Phosphate + Nicotinate D-ribonucleoside  (cytosol)
   Genes: WP_073177782.1

5. Nicotinate D-ribonucleotide synthase (ATP), EC 2.7.1.173
   ATP + Nicotinate D-ribonucleoside → ADP + H+ + Nicotinate D-ribonucleotide  (cytosol)

6. 5'-nucleotidase, EC 3.1.3.5
   H2O + Nicotinate D-ribonucleotide → Phosphate + Nicotinate D-ribonucleoside  (cytosol)
   Genes: WP_073177655.1 or WP_084732557.1

Genes: WP_073180442.1, WP_073177655.1, WP_084732557.1, WP_073177782.1, WP_073176565.1

Subsystem: NAD Metabolism